L-histidine degradation into L-glutamate in Photorhabdus thracensis

Class: Amino-acid degradation. Proteins placed by automatic annotation (unreviewed entries).

Sub-pathway: N-formimidoyl-L-glutamate from L-histidine
Step 1 of 3: histidine ammonia-lyase (EC 4.3.1.3). Genes: hutH (VY86_00510, A0A0F7LJK0)
  L-histidine = trans-urocanate + NH4(+) [RHEA:21232]
Step 2 of 3: urocanate hydratase (EC 4.2.1.49). Genes: hutU (VY86_00515, A0A0F7LJS8)
  4-imidazolone-5-propanoate = trans-urocanate + H2O [RHEA:13101]
Step 3 of 3: imidazolonepropionase (EC 3.5.2.7). Genes: hutI (VY86_00530, A0A0F7LHE0)
  4-imidazolone-5-propanoate + H2O = N-formimidoyl-L-glutamate [RHEA:23660]

Sub-pathway: L-glutamate from N-formimidoyl-L-glutamate (hydrolase route)
Step 1 of 1: formimidoylglutamase (EC 3.5.3.8). Genes: hutG (VY86_00525, A0A0F7LG34)
  N-formimidoyl-L-glutamate + H2O = formamide + L-glutamate [RHEA:22492]
